One subsystem of EMBL GEMs Paenibacillus mucilaginosus 3016, a genome-scale metabolic model of Paenibacillus mucilaginosus 3016: 4 reactions and 3 genes.
The model file names no subsystems; reactions are grouped by the subsystem or pathway that their identifiers have in BiGG, VMH, KEGG or MetaCyc, so a group may be only a fragment of its pathway.

1. 3-hydroxyacyl-CoA dehydratase (3-hydroxyisobutyryl-CoA) (mitochondria), EC 4.2.1.17
   H2O + 2-Methylprop-2-enoyl-CoA -> (S)-3-Hydroxyisobutyryl-CoA  (cytosol)

2. 2 Methylprop 2 enoyl CoA  2 Methylbut 2 enoyl CoA, EC 4.2.1.17
   H2O + Trans-2-Methylbut-2-enoyl-CoA <-> (S)-3-Hydroxy-2-methylbutyryl-CoA  (cytosol)

3. 3 hydroxyacyl CoA dehydrogenase  2 Methylacetoacetyl CoA, EC 1.1.1.35
   NAD+ + (S)-3-Hydroxy-2-methylbutyryl-CoA <-> H+ + NADH + 2-Methyl-3-acetoacetyl-CoA  (cytosol)
   Genes: WP_014371730.1

4. 2-Methylacetyl-CoA thiolase, EC 2.3.1.9
   CoA + 2-Methyl-3-acetoacetyl-CoA -> Acetyl-CoA + Propanoyl-CoA  (cytosol)
   Genes: WP_014369962.1 or WP_014371729.1

Subsystem: Valine, leucine and isoleucine degradation